One subsystem of EMBL GEMs Myroides injenensis M09 0166, a genome-scale metabolic model of Myroides injenensis M09 0166: 85 reactions and 10 genes.
The model file names no subsystems; reactions are grouped by the subsystem or pathway that their identifiers have in BiGG, VMH, KEGG or MetaCyc, so a group may be only a fragment of its pathway.

1. 2-acyl-glycerophospho-glycerol acyltransferase (n-C14:0)
   2-Acyl-sn-glycero-3-phosphoglycerol (n-C14:0) + ATP + Tetradecanoate (n-C14:0) -> AMP + Phosphatidylglycerol (ditetradecanoyl, n-C14:0) + Diphosphate  (cytosol)

2. 2-acyl-glycerophospho-glycerol acyltransferase (n-C16:0)
   2-Acyl-sn-glycero-3-phosphoglycerol (n-C16:0) + ATP + Hexadecanoate (n-C16:0) -> AMP + Phosphatidylglycerol (dihexadecanoyl, n-C16:0) + Diphosphate  (cytosol)

3. 2-acyl-glycerophospho-glycerol acyltransferase (n-C16:1)
   2-Acyl-sn-glycero-3-phosphoglycerol (n-C16:1) + ATP + Hexadecenoate (n-C16:1) -> AMP + Phosphatidylglycerol (dihexadec-9-enoyl, n-C16:1) + Diphosphate  (cytosol)

4. 2-acyl-glycerophospho-glycerol acyltransferase (n-C18:1)
   2-Acyl-sn-glycero-3-phosphoglycerol (n-C18:1) + ATP + Octadecenoate (n-C18:1) -> AMP + Phosphatidylglycerol (dioctadec-11-enoyl, n-C18:1) + Diphosphate  (cytosol)

5. Acyl-(acyl carrier protein):phosphate acyltransferase (C16:1)
   H+ + Cis-hexadec-9-enoyl-[acyl-carrier protein] (n-C16:1) + Phosphate -> Acyl carrier protein + Hexadecanoyl-phosphate (n-C16:1)  (cytosol)

6. Acyl-phosphate:glycerol-3-phosphate acyltransferase (C16:1)
   Glycerol 3-phosphate + Hexadecanoyl-phosphate (n-C16:1) -> 1-hexadec-9-enoyl-sn-glycerol 3-phosphate + H+ + Phosphate  (cytosol)

7. 1-hexadec-7-enoyl-sn-glycerol 3-phosphate O-acyltransferase (n-C16:1), EC 2.3.1.51
   1-hexadec-9-enoyl-sn-glycerol 3-phosphate + Cis-hexadec-9-enoyl-[acyl-carrier protein] (n-C16:1) -> Acyl carrier protein + 1,2-dihexadec-9-enoyl-sn-glycerol 3-phosphate  (cytosol)
   Genes: WP_010251190.1

8. CDP-diacylglycerol synthetase (n-C16:1), EC 2.7.7.41
   CTP + H+ + 1,2-dihexadec-9-enoyl-sn-glycerol 3-phosphate -> CDP-1,2-dihexadec-9-enoylglycerol + Diphosphate  (cytosol)
   Genes: WP_010252685.1 or WP_010253918.1

9. Phosphatidylserine syntase (n-C16:1), EC 2.7.8.8
   CDP-1,2-dihexadec-9-enoylglycerol + L-Serine -> CMP + H+ + Phosphatidylserine (dihexadec-9-enoyl, n-C16:1)  (cytosol)
   Genes: WP_010250813.1

10. Phosphatidylserine decarboxylase (n-C16:1), EC 4.1.1.65
   H+ + Phosphatidylserine (dihexadec-9-enoyl, n-C16:1) -> CO2 + Phosphatidylethanolamine (dihexadec-9enoyl, n-C16:1)  (cytosol)
   Genes: WP_010255111.1

11. Lysophospholipase L2 (2-acylglycerophosphoethanolamine, n-C12:0)
   2-Acyl-sn-glycero-3-phosphoethanolamine (n-C12:0) + H2O -> Dodecanoate (n-C12:0) + Sn-Glycero-3-phosphoethanolamine + H+  (cytosol)

12. 2-acyl-glycerophospho-glycerol acyltransferase (n-C12:0)
   2-Acyl-sn-glycero-3-phosphoglycerol (n-C12:0) + ATP + Dodecanoate (n-C12:0) -> AMP + Phosphatidylglycerol (didodecanoyl, n-C12:0) + Diphosphate  (cytosol)

13. Glycerophosphodiester phosphodiesterase (Glycerophosphoethanolamine), EC 3.1.4.46
   Sn-Glycero-3-phosphoethanolamine + H2O -> Ethanolamine + Glycerol 3-phosphate + H+  (cytosol)
   Genes: WP_010254033.1

14. Glycerol-3-phosphate acyltransferase (C12:0), EC 2.3.1.15
   Dodecanoyl-ACP (n-C12:0ACP) + Glycerol 3-phosphate -> 1-dodecanoyl-sn-glycerol 3-phosphate + Acyl carrier protein  (cytosol)

15. 1-tetradecanoyl-sn-glycerol 3-phosphate O-acyltransferase (n-C12:0), EC 2.3.1.51
   1-dodecanoyl-sn-glycerol 3-phosphate + Dodecanoyl-ACP (n-C12:0ACP) -> Acyl carrier protein + 1,2-didodecanoyl-sn-glycerol 3-phosphate  (cytosol)
   Genes: WP_010251190.1

16. CDP-diacylglycerol synthetase (n-C12:0), EC 2.7.7.41
   CTP + H+ + 1,2-didodecanoyl-sn-glycerol 3-phosphate -> CDP-1,2-didodecanoylglycerol + Diphosphate  (cytosol)
   Genes: WP_010252685.1 or WP_010253918.1

17. Phosphatidylserine syntase (n-C12:0), EC 2.7.8.8
   CDP-1,2-didodecanoylglycerol + L-Serine -> CMP + H+ + Phosphatidylserine (didodecanoyl, n-C12:0)  (cytosol)
   Genes: WP_010250813.1

18. Phosphatidylserine decarboxylase (n-C12:0), EC 4.1.1.65
   H+ + Phosphatidylserine (didodecanoyl, n-C12:0) -> CO2 + Phosphatidylethanolamine (didodecanoyl, n-C12:0)  (cytosol)
   Genes: WP_010255111.1

19. Glycerol-3-phosphate acyltransferase (C14:0), EC 2.3.1.15
   Glycerol 3-phosphate + Myristoyl-ACP (n-C14:0ACP) -> 1-tetradecanoyl-sn-glycerol 3-phosphate + Acyl carrier protein  (cytosol)

20. 1-tetradecanoyl-sn-glycerol 3-phosphate O-acyltransferase (n-C14:0), EC 2.3.1.51
   1-tetradecanoyl-sn-glycerol 3-phosphate + Myristoyl-ACP (n-C14:0ACP) -> Acyl carrier protein + 1,2-ditetradecanoyl-sn-glycerol 3-phosphate  (cytosol)
   Genes: WP_010251190.1

21. CDP-diacylglycerol synthetase (n-C14:0), EC 2.7.7.41
   CTP + H+ + 1,2-ditetradecanoyl-sn-glycerol 3-phosphate -> CDP-1,2-ditetradecanoylglycerol + Diphosphate  (cytosol)
   Genes: WP_010252685.1 or WP_010253918.1

22. Phosphatidylserine syntase (n-C14:0)
   CDP-1,2-ditetradecanoylglycerol + L-Serine -> CMP + H+ + Phosphatidylserine (ditetradecanoyl, n-C14:0)  (cytosol)
   Genes: WP_010250813.1

23. Phosphatidylserine decarboxylase (n-C14:0)
   H+ + Phosphatidylserine (ditetradecanoyl, n-C14:0) -> CO2 + Phosphatidylethanolamine (ditetradecanoyl, n-C14:0)  (cytosol)
   Genes: WP_010255111.1

24. Glycerol-3-phosphate acyltransferase (C14:1), EC 2.3.1.15
   Glycerol 3-phosphate + Cis-tetradec-7-enoyl-[acyl-carrier protein] (n-C14:1) -> 1-tetradec-7-enoyl-sn-glycerol 3-phosphate + Acyl carrier protein  (cytosol)

25. 1-tetradec-7-enoyl-sn-glycerol 3-phosphate O-acyltransferase (n-C14:1), EC 2.3.1.51
   1-tetradec-7-enoyl-sn-glycerol 3-phosphate + Cis-tetradec-7-enoyl-[acyl-carrier protein] (n-C14:1) -> Acyl carrier protein + 1,2-ditetradec-7-enoyl-sn-glycerol 3-phosphate  (cytosol)
   Genes: WP_010251190.1

26. CDP-diacylglycerol synthetase (n-C14:1), EC 2.7.7.41
   CTP + H+ + 1,2-ditetradec-7-enoyl-sn-glycerol 3-phosphate -> CDP-1,2-ditetradec-7-enoylglycerol + Diphosphate  (cytosol)
   Genes: WP_010252685.1

27. Phosphatidylglycerol synthase (n-C14:1)
   CDP-1,2-ditetradec-7-enoylglycerol + Glycerol 3-phosphate -> CMP + H+ + Phosphatidylglycerophosphate (ditetradec-7-enoyl, n-C14:1)  (cytosol)

28. Glycerol-3-phosphate acyltransferase (C16:0), EC 2.3.1.15
   Glycerol 3-phosphate + Palmitoyl-ACP (n-C16:0ACP) -> 1-hexadecanoyl-sn-glycerol 3-phosphate + Acyl carrier protein  (cytosol)

29. 1-hexadecanoyl-sn-glycerol 3-phosphate O-acyltransferase (n-C16:0), EC 2.3.1.51
   1-hexadecanoyl-sn-glycerol 3-phosphate + Palmitoyl-ACP (n-C16:0ACP) -> Acyl carrier protein + 1,2-dihexadecanoyl-sn-glycerol 3-phosphate  (cytosol)
   Genes: WP_010251190.1 or WP_010252247.1

30. CDP-diacylglycerol synthetase (n-C16:0), EC 2.7.7.41
   CTP + H+ + 1,2-dihexadecanoyl-sn-glycerol 3-phosphate -> CDP-1,2-dihexadecanoylglycerol + Diphosphate  (cytosol)
   Genes: WP_010252685.1 or WP_010253918.1

31. Phosphatidylserine syntase (n-C16:0), EC 2.7.8.8
   CDP-1,2-dihexadecanoylglycerol + L-Serine -> CMP + H+ + Phosphatidylserine (dihexadecanoyl, n-C16:0)  (cytosol)
   Genes: WP_010250813.1

32. Phosphatidylserine decarboxylase (n-C16:0), EC 4.1.1.65
   H+ + Phosphatidylserine (dihexadecanoyl, n-C16:0) -> CO2 + Phosphatidylethanolamine (dihexadecanoyl, n-C16:0)  (cytosol)
   Genes: WP_010254829.1 or WP_010255111.1

33. Glycerol-3-phosphate acyltransferase (C18:0), EC 2.3.1.15
   Glycerol 3-phosphate + Octadecanoyl-ACP (n-C18:0ACP) -> 1-octadecanoyl-sn-glycerol 3-phosphate + Acyl carrier protein  (cytosol)

34. 1-octadecanoyl-sn-glycerol 3-phosphate O-acyltransferase (n-C18:0), EC 2.3.1.51
   1-octadecanoyl-sn-glycerol 3-phosphate + Octadecanoyl-ACP (n-C18:0ACP) -> Acyl carrier protein + 1,2-dioctadecanoyl-sn-glycerol 3-phosphate  (cytosol)
   Genes: WP_010251190.1

35. CDP-diacylglycerol synthetase (n-C18:0), EC 2.7.7.41
   CTP + H+ + 1,2-dioctadecanoyl-sn-glycerol 3-phosphate -> CDP-1,2-dioctadecanoylglycerol + Diphosphate  (cytosol)
   Genes: WP_010252685.1 or WP_010253918.1

36. Phosphatidylserine syntase (n-C18:0), EC 2.7.8.8
   CDP-1,2-dioctadecanoylglycerol + L-Serine -> CMP + H+ + Phosphatidylserine (dioctadecanoyl, n-C18:0)  (cytosol)
   Genes: WP_010250813.1

37. Phosphatidylserine decarboxylase (n-C18:0), EC 4.1.1.65
   H+ + Phosphatidylserine (dioctadecanoyl, n-C18:0) -> CO2 + Phosphatidylethanolamine (dioctadecanoyl, n-C18:0)  (cytosol)
   Genes: WP_010254829.1 or WP_010255111.1

38. Glycerol-3-phosphate acyltransferase (C18:1), EC 2.3.1.15
   Glycerol 3-phosphate + Cis-octadec-11-enoyl-[acyl-carrier protein] (n-C18:1) -> 1-octadec-11-enoyl-sn-glycerol 3-phosphate + Acyl carrier protein  (cytosol)

39. 1-octadec-7-enoyl-sn-glycerol 3-phosphate O-acyltransferase (n-C18:1), EC 2.3.1.51
   1-octadec-11-enoyl-sn-glycerol 3-phosphate + Cis-octadec-11-enoyl-[acyl-carrier protein] (n-C18:1) -> Acyl carrier protein + 1,2-dioctadec-11-enoyl-sn-glycerol 3-phosphate  (cytosol)
   Genes: WP_010251190.1

40. CDP-diacylglycerol synthetase (n-C18:1), EC 2.7.7.41
   CTP + H+ + 1,2-dioctadec-11-enoyl-sn-glycerol 3-phosphate -> CDP-1,2-dioctadec-11-enoylglycerol + Diphosphate  (cytosol)
   Genes: WP_010252685.1 or WP_010253918.1

41. Phosphatidylserine syntase (n-C18:1), EC 2.7.8.8
   CDP-1,2-dioctadec-11-enoylglycerol + L-Serine -> CMP + H+ + Phosphatidylserine (dioctadec-11-enoyl, n-C18:1)  (cytosol)
   Genes: WP_010250813.1

42. Phosphatidylserine decarboxylase (n-C18:1), EC 4.1.1.65
   H+ + Phosphatidylserine (dioctadec-11-enoyl, n-C18:1) -> CO2 + Phosphatidylethanolamine (dioctadec-11-enoyl, n-C18:1)  (cytosol)
   Genes: WP_010255111.1

43. Glycerol-3-phosphate dehydrogenase (NAD), EC 1.1.1.94
   Glycerol 3-phosphate + NAD+ <-> Dihydroxyacetone phosphate + H+ + NADH  (cytosol)
   Genes: WP_010249320.1

44. Lysophospholipase L2 (2-acylglycerophosphoethanolamine, n-C18:0), EC 3.1.1.5
   2-Acyl-sn-glycero-3-phosphoethanolamine (n-C18:0) + H2O -> Sn-Glycero-3-phosphoethanolamine + H+ + Octadecanoate (n-C18:0)  (cytosol)

45. 2-acyl-glycerophospho-glycerol acyltransferase (n-C18:0)
   2-Acyl-sn-glycero-3-phosphoglycerol (n-C18:0) + ATP + Octadecanoate (n-C18:0) -> AMP + Phosphatidylglycerol (dioctadecanoyl, n-C18:0) + Diphosphate  (cytosol)

46. Lysophospholipase L2 (2-acylglycerophosphoglycerol, n-C14:1)
   2-Acyl-sn-glycero-3-phosphoglycerol (n-C14:1) + H2O -> Glycerophosphoglycerol + H+ + Tetradecenoate (n-C14:1)  (cytosol)

47. Glycerophosphodiester phosphodiesterase (Glycerophosphoglycerol), EC 3.1.4.46
   Glycerophosphoglycerol + H2O -> Glycerol + Glycerol 3-phosphate + H+  (cytosol)
   Genes: WP_010254033.1

48. 2-acyl-glycerophospho-ethanolamine acyltransferase (n-C14:1)
   2-Acyl-sn-glycero-3-phosphoethanolamine (n-C14:1) + ATP + Tetradecenoate (n-C14:1) -> AMP + Phosphatidylethanolamine (ditetradec-7-enoyl, n-C14:1) + Diphosphate  (cytosol)

49. 2-acyl-glycerophospho-glycerol acyltransferase (n-C14:1)
   2-Acyl-sn-glycero-3-phosphoglycerol (n-C14:1) + ATP + Tetradecenoate (n-C14:1) -> AMP + Phosphatidylglycerol (ditetradec-7-enoyl, n-C14:1) + Diphosphate  (cytosol)

50. Phosphatidylglycerol phosphate phosphatase (periplasm, n-C14:1)
   H2O + Phosphatidylglycerophosphate (ditetradec-7-enoyl, n-C14:1) -> Phosphatidylglycerol (ditetradec-7-enoyl, n-C14:1) + Phosphate  (periplasm)

51. Phospholipase A1 (phosphatidylglycerol, n-C14:1) (periplasm)
   H2O + Phosphatidylglycerol (ditetradec-7-enoyl, n-C14:1) -> 2-Acyl-sn-glycero-3-phosphoglycerol (n-C14:1) + H+ + Tetradecenoate (n-C14:1)  (periplasm)
   Genes: WP_010252328.1

52. Phospholipase A1 (phosphatidylethanolamine, n-C12:0) (periplasm)
   H2O + Phosphatidylethanolamine (didodecanoyl, n-C12:0) -> 2-Acyl-sn-glycero-3-phosphoethanolamine (n-C12:0) + Dodecanoate (n-C12:0) + H+  (periplasm)
   Genes: WP_010252328.1

53. Phospholipase A1 (phosphatidylethanolamine, n-C14:1) (periplasm)
   H2O + Phosphatidylethanolamine (ditetradec-7-enoyl, n-C14:1) -> 2-Acyl-sn-glycero-3-phosphoethanolamine (n-C14:1) + H+ + Tetradecenoate (n-C14:1)  (periplasm)
   Genes: WP_010252328.1

54. Phospholipase A1 (phosphatidylethanolamine, n-C18:0) (periplasm), EC 3.1.1.32
   H2O + Phosphatidylethanolamine (dioctadecanoyl, n-C18:0) -> 2-Acyl-sn-glycero-3-phosphoethanolamine (n-C18:0) + H+ + Octadecanoate (n-C18:0)  (periplasm)
   Genes: WP_010252328.1

55. Phospholipase A1 (phosphatidylglycerol, n-C12:0) (periplasm)
   H2O + Phosphatidylglycerol (didodecanoyl, n-C12:0) -> 2-Acyl-sn-glycero-3-phosphoglycerol (n-C12:0) + Dodecanoate (n-C12:0) + H+  (periplasm)
   Genes: WP_010252328.1

56. Phospholipase A1 (phosphatidylglycerol, n-C14:0) (periplasm)
   H2O + Phosphatidylglycerol (ditetradecanoyl, n-C14:0) -> 2-Acyl-sn-glycero-3-phosphoglycerol (n-C14:0) + H+ + Tetradecanoate (n-C14:0)  (periplasm)
   Genes: WP_010252328.1

57. Phospholipase A1 (phosphatidylglycerol, n-C16:0) (periplasm)
   H2O + Phosphatidylglycerol (dihexadecanoyl, n-C16:0) -> 2-Acyl-sn-glycero-3-phosphoglycerol (n-C16:0) + H+ + Hexadecanoate (n-C16:0)  (periplasm)
   Genes: WP_010252328.1

58. Phospholipase A1 (phosphatidylglycerol, n-C16:1) (periplasm)
   H2O + Phosphatidylglycerol (dihexadec-9-enoyl, n-C16:1) -> 2-Acyl-sn-glycero-3-phosphoglycerol (n-C16:1) + H+ + Hexadecenoate (n-C16:1)  (periplasm)
   Genes: WP_010252328.1

59. Phospholipase A1 (phosphatidylglycerol, n-C18:0) (periplasm)
   H2O + Phosphatidylglycerol (dioctadecanoyl, n-C18:0) -> 2-Acyl-sn-glycero-3-phosphoglycerol (n-C18:0) + H+ + Octadecanoate (n-C18:0)  (periplasm)
   Genes: WP_010252328.1

60. Phospholipase A1 (phosphatidylglycerol, n-C18:1) (periplasm)
   H2O + Phosphatidylglycerol (dioctadec-11-enoyl, n-C18:1) -> 2-Acyl-sn-glycero-3-phosphoglycerol (n-C18:1) + H+ + Octadecenoate (n-C18:1)  (periplasm)
   Genes: WP_010252328.1

61. Phospholipase A2 (phosphatidate, n-C12:0) (periplasm), EC 3.1.1.4
   H2O + 1,2-didodecanoyl-sn-glycerol 3-phosphate -> 1-dodecanoyl-sn-glycerol 3-phosphate + Dodecanoate (n-C12:0) + H+  (periplasm)
   Genes: WP_010252328.1

62. Lysophospholipase L1 (2-acylglycerophosphotidate, n-C12:0) (periplasm), EC 3.1.1.5
   1-dodecanoyl-sn-glycerol 3-phosphate + H2O -> Dodecanoate (n-C12:0) + Glycerol 3-phosphate + H+  (periplasm)

63. Phospholipase A2 (phosphatidate, n-C14:0) (periplasm), EC 3.1.1.4
   H2O + 1,2-ditetradecanoyl-sn-glycerol 3-phosphate -> 1-tetradecanoyl-sn-glycerol 3-phosphate + H+ + Tetradecanoate (n-C14:0)  (periplasm)
   Genes: WP_010252328.1

64. Lysophospholipase L1 (2-acylglycerophosphotidate, n-C14:0) (periplasm), EC 3.1.1.5
   1-tetradecanoyl-sn-glycerol 3-phosphate + H2O -> Glycerol 3-phosphate + H+ + Tetradecanoate (n-C14:0)  (periplasm)

65. Phospholipase A2 (phosphatidate, n-C14:1) (periplasm), EC 3.1.1.4
   H2O + 1,2-ditetradec-7-enoyl-sn-glycerol 3-phosphate -> 1-tetradec-7-enoyl-sn-glycerol 3-phosphate + H+ + Tetradecenoate (n-C14:1)  (periplasm)
   Genes: WP_010252328.1

66. Lysophospholipase L1 (2-acylglycerophosphotidate, n-C14:1) (periplasm), EC 3.1.1.5
   1-tetradec-7-enoyl-sn-glycerol 3-phosphate + H2O -> Glycerol 3-phosphate + H+ + Tetradecenoate (n-C14:1)  (periplasm)

67. Phospholipase A2 (phosphatidate, n-C16:0) (periplasm), EC 3.1.1.4
   H2O + 1,2-dihexadecanoyl-sn-glycerol 3-phosphate -> 1-hexadecanoyl-sn-glycerol 3-phosphate + H+ + Hexadecanoate (n-C16:0)  (periplasm)
   Genes: WP_010252328.1

68. Lysophospholipase L1 (2-acylglycerophosphotidate, n-C16:0) (periplasm), EC 3.1.1.5
   1-hexadecanoyl-sn-glycerol 3-phosphate + H2O -> Glycerol 3-phosphate + H+ + Hexadecanoate (n-C16:0)  (periplasm)

69. Phospholipase A2 (phosphatidate, n-C16:1) (periplasm)
   H2O + 1,2-dihexadec-9-enoyl-sn-glycerol 3-phosphate -> 1-hexadec-9-enoyl-sn-glycerol 3-phosphate + H+ + Hexadecenoate (n-C16:1)  (periplasm)
   Genes: WP_010252328.1

70. Lysophospholipase L1 (2-acylglycerophosphotidate, n-C16:1) (periplasm)
   1-hexadec-9-enoyl-sn-glycerol 3-phosphate + H2O -> Glycerol 3-phosphate + H+ + Hexadecenoate (n-C16:1)  (periplasm)

71. Phospholipase A2 (phosphatidate, n-C18:0) (periplasm), EC 3.1.1.4
   H2O + 1,2-dioctadecanoyl-sn-glycerol 3-phosphate -> 1-octadecanoyl-sn-glycerol 3-phosphate + H+ + Octadecanoate (n-C18:0)  (periplasm)
   Genes: WP_010252328.1

72. Lysophospholipase L1 (2-acylglycerophosphotidate, n-C18:0) (periplasm), EC 3.1.1.5
   1-octadecanoyl-sn-glycerol 3-phosphate + H2O -> Glycerol 3-phosphate + H+ + Octadecanoate (n-C18:0)  (periplasm)

73. Phospholipase A2 (phosphatidate, n-C18:1) (periplasm)
   H2O + 1,2-dioctadec-11-enoyl-sn-glycerol 3-phosphate -> 1-octadec-11-enoyl-sn-glycerol 3-phosphate + H+ + Octadecenoate (n-C18:1)  (periplasm)
   Genes: WP_010252328.1

74. Lysophospholipase L1 (2-acylglycerophosphotidate, n-C18:1) (periplasm)
   1-octadec-11-enoyl-sn-glycerol 3-phosphate + H2O -> Glycerol 3-phosphate + H+ + Octadecenoate (n-C18:1)  (periplasm)

75. Phospholipase A2 (phosphatidylethanolamine, n-C14:0) (periplasm)
   H2O + Phosphatidylethanolamine (ditetradecanoyl, n-C14:0) -> 1-Acyl-sn-glycero-3-phosphoethanolamine (n-C14:0) + H+ + Tetradecanoate (n-C14:0)  (periplasm)
   Genes: WP_010252328.1

76. Lysophospholipase L1 (2-acylglycerophosphoethanolamine, n-C14:0) (periplasm)
   1-Acyl-sn-glycero-3-phosphoethanolamine (n-C14:0) + H2O -> Sn-Glycero-3-phosphoethanolamine + H+ + Tetradecanoate (n-C14:0)  (periplasm)

77. Phospholipase A2 (phosphatidylethanolamine, n-C16:0) (periplasm)
   H2O + Phosphatidylethanolamine (dihexadecanoyl, n-C16:0) -> 1-Acyl-sn-glycero-3-phosphoethanolamine (n-C16:0) + H+ + Hexadecanoate (n-C16:0)  (periplasm)
   Genes: WP_010252328.1

78. Lysophospholipase L1 (2-acylglycerophosphoethanolamine, n-C16:0) (periplasm)
   1-Acyl-sn-glycero-3-phosphoethanolamine (n-C16:0) + H2O -> Sn-Glycero-3-phosphoethanolamine + H+ + Hexadecanoate (n-C16:0)  (periplasm)

79. Phospholipase A2 (phosphatidylethanolamine, n-C16:1) (periplasm)
   H2O + Phosphatidylethanolamine (dihexadec-9enoyl, n-C16:1) -> 1-Acyl-sn-glycero-3-phosphoethanolamine (n-C16:1) + H+ + Hexadecenoate (n-C16:1)  (periplasm)
   Genes: WP_010252328.1

80. Lysophospholipase L1 (2-acylglycerophosphoethanolamine, n-C16:1) (periplasm)
   1-Acyl-sn-glycero-3-phosphoethanolamine (n-C16:1) + H2O -> Sn-Glycero-3-phosphoethanolamine + H+ + Hexadecenoate (n-C16:1)  (periplasm)

81. Phospholipase A2 (phosphatidylethanolamine, n-C18:0) (periplasm)
   H2O + Phosphatidylethanolamine (dioctadecanoyl, n-C18:0) -> 1-Acyl-sn-glycero-3-phosphoethanolamine (n-C18:0) + H+ + Octadecanoate (n-C18:0)  (periplasm)
   Genes: WP_010252328.1

82. Lysophospholipase L1 (2-acylglycerophosphoethanolamine, n-C18:0) (periplasm)
   1-Acyl-sn-glycero-3-phosphoethanolamine (n-C18:0) + H2O -> Sn-Glycero-3-phosphoethanolamine + H+ + Octadecanoate (n-C18:0)  (periplasm)

83. Phospholipase A2 (phosphatidylethanolamine, n-C18:1) (periplasm)
   H2O + Phosphatidylethanolamine (dioctadec-11-enoyl, n-C18:1) -> 1-Acyl-sn-glycero-3-phosphoethanolamine (n-C18:1) + H+ + Octadecenoate (n-C18:1)  (periplasm)
   Genes: WP_010252328.1

84. Lysophospholipase L1 (2-acylglycerophosphoethanolamine, n-C18:1) (periplasm)
   1-Acyl-sn-glycero-3-phosphoethanolamine (n-C18:1) + H2O -> Sn-Glycero-3-phosphoethanolamine + H+ + Octadecenoate (n-C18:1)  (periplasm)

85. Sulfite reductase
   5 H+ + 3 NADH + Sulfite -> 3 H2O + Hydrogen sulfide + 3 NAD+  (cytosol)

Genes: WP_010251190.1, WP_010252247.1, WP_010252685.1, WP_010253918.1, WP_010249320.1, WP_010254033.1, WP_010252328.1, WP_010255111.1, WP_010254829.1, WP_010250813.1

Subsystem: Glycerophospholipid metabolism